Organism: Tenuibacillus multivorans. Proteins placed by automatic annotation (unreviewed entries).

Sub-pathway: D-glyceraldehyde 3-phosphate and acetaldehyde from 2-deoxy-alpha-D-ribose 1-phosphate
Step 2 of 2: deoxyribose-phosphate aldolase (EC 4.1.2.4). Genes: deoC (SAMN05216498_1656, A0A1G9ZDT5)
  2-deoxy-D-ribose 5-phosphate = D-glyceraldehyde 3-phosphate + acetaldehyde [RHEA:12821]

Pathway: 2-deoxy-D-ribose 1-phosphate degradation (carbohydrate degradation) in Tenuibacillus multivorans.
